Alanine, aspartate and glutamate metabolism in unclassified Muribaculaceae (metagenomic species pangenome msp_1839)
Subsystem of Gut microbiome atlas model msp_1839, a genome-scale metabolic model of unclassified Muribaculaceae (metagenomic species pangenome msp_1839). It holds 17 reactions.
The model file names no subsystems; reactions are grouped by the subsystem or pathway that their identifiers have in BiGG, VMH, KEGG or MetaCyc, so a group may be only a fragment of its pathway.

- NADPH + NH3 + 2-Oxoglutarate + H+ -> H2O + NADP + L-Glutamate in the cytosol. L-Glutamate:NADP+ oxidoreductase (deaminating) (EC 1.4.1.3, 1.4.1.4), no gene assigned.
- ATP + NH3 + L-Glutamate -> ADP + Phosphate + L-Glutamine + H+ in the cytosol. L-Glutamate:ammonia ligase (ADP-forming) (EC 6.3.1.2), no gene assigned.
- NADPH + 2-Oxoglutarate + L-Glutamine + H+ -> NADP + 2 L-Glutamate in the cytosol. L-Glutamate:NADP+ oxidoreductase (transaminating) (EC 1.4.1.13), no gene assigned.
- L-Glutamate + H+ -> CO2 + GABA in the cytosol. L-Glutamate 1-carboxy-lyase (EC 4.1.1.15, 4.1.1.19), no gene assigned.
- 2-Oxoglutarate + GABA <-> L-Glutamate + 4-Oxobutanoate in the cytosol. 4-Aminobutanoate:2-oxoglutarate aminotransferase (EC 2.6.1.19), no gene assigned.
- 2-Oxoglutarate + L-Aspartate <-> L-Glutamate + Oxaloacetate in the cytosol. L-Aspartate:2-oxoglutarate aminotransferase (EC 2.6.1.1), no gene assigned.
- H2O + L-Glutamine -> NH3 + L-Glutamate in the cytosol. L-Glutamine amidohydrolase (EC 3.5.1.2, 3.5.1.38, 6.3.5.5), no gene assigned.
- L-Glutamine + D-fructose-6-phosphate -> L-Glutamate + D-Glucosamine phosphate in the cytosol. L-Glutamine:D-fructose-6-phosphate aminotransferase (hexose (EC 2.6.1.16), no gene assigned.
- H2O + O2 + L-Aspartate -> NH3 + H2O2 + Oxaloacetate in the cytosol. L-Aspartic acid:oxygen oxidoreductase (deaminating) (EC 1.4.3.2, 1.4.3.16), no gene assigned.
- L-Alanine + Glyoxalate <-> Pyruvate + Glycine in the cytosol. L-Alanine:glyoxylate aminotransferase (EC 2.6.1.44), no gene assigned.
- NADH + NH3 + Pyruvate + H+ -> H2O + NAD + L-Alanine in the cytosol. L-Alanine:NAD+ oxidoreductase (deaminating) (EC 1.4.1.1), no gene assigned.
- L-Aspartate + H+ -> CO2 + L-Alanine in the cytosol. L-Aspartate 4-carboxy-lyase (EC 4.1.1.12), no gene assigned.
- ATP + NH3 + L-Aspartate -> PPi + AMP + L-Asparagine in the cytosol. L-Aspartate:ammonia ligase (AMP-forming) (EC 6.3.1.1), no gene assigned.
- H2O + L-Asparagine -> NH3 + L-Aspartate in the cytosol. L-Asparagine amidohydrolase (EC 3.5.1.1, 3.5.1.38), no gene assigned.
- L-Aspartate -> NH3 + Fumarate in the cytosol. L-Aspartate ammonia-lyase (EC 3.5.1.38, 4.3.1.1), no gene assigned.
- ATP + L-Aspartate + Citrulline <-> PPi + AMP + L-Argininosuccinate in the cytosol. L-Citrulline:L-aspartate ligase (AMP-forming) (EC 6.3.4.5), no gene assigned.
- L-Argininosuccinate -> L-Arginine + Fumarate in the cytosol. N-(L-Argininosuccinate) arginie-lyase (EC 4.3.2.1), no gene assigned.